Organism: Marinobacter zhejiangensis. Proteins placed by automatic annotation (unreviewed entries).

Member: dTDP-4-dehydrorhamnose reductase (EC 1.1.1.133). Genes: SAMN04487963_3612 (A0A1I4TG51)
  dTDP-beta-L-rhamnose + NADP(+) = dTDP-4-dehydro-beta-L-rhamnose + NADPH + H(+) [RHEA:21796]

Pathway: dTDP-L-rhamnose biosynthesis (carbohydrate biosynthesis) in Marinobacter zhejiangensis.
